Protoheme biosynthesis in Orientia chuto str. Dubai

Class: Porphyrin-containing compound metabolism. Proteins placed by automatic annotation (unreviewed entries).

Sub-pathway: protoheme from protoporphyrin-IX
Step 1 of 1: protoporphyrin ferrochelatase (EC 4.98.1.1); coproporphyrin ferrochelatase (EC 4.99.1.9). Genes: hemH (OCHUTO_0607, A0A0F3MKD7)
  heme b + 2 H(+) = protoporphyrin IX + Fe(2+) [RHEA:22584]
  Fe-coproporphyrin III + 2 H(+) = coproporphyrin III + Fe(2+) [RHEA:49572]
